Organism: Halococcus salifodinae DSM 8989. Proteins placed by automatic annotation (unreviewed entries).

Member: pyridoxal 5'-phosphate synthase (glutamine hydrolyzing) (EC 4.3.3.6). Genes: pdxS (C450_17913, M0MU72)
  aldehydo-D-ribose 5-phosphate + D-glyceraldehyde 3-phosphate + L-glutamine = pyridoxal 5'-phosphate + L-glutamate + phosphate + 3 H2O + H(+) [RHEA:31507]
Member: pyridoxal 5'-phosphate synthase (glutamine hydrolyzing) (EC 4.3.3.6); glutaminase (EC 3.5.1.2). Genes: pdxT (C450_12905, M0MZM2)
  aldehydo-D-ribose 5-phosphate + D-glyceraldehyde 3-phosphate + L-glutamine = pyridoxal 5'-phosphate + L-glutamate + phosphate + 3 H2O + H(+) [RHEA:31507]
  L-glutamine + H2O = L-glutamate + NH4(+) [RHEA:15889]

Pathway: pyridoxal 5'-phosphate biosynthesis (cofactor biosynthesis) in Halococcus salifodinae DSM 8989.
